guanine and guanosine salvage II in Minicystis rosea
Subsystem of Minicystis-rosea (paromita98/RECONSTRUCTION-OF-GENOME-SCALE-METABOLIC-MODEL), a genome-scale metabolic model of Minicystis rosea. It holds 19 reactions and 1 gene.

reaction | equation | compartment | EC | gene rule | PMID
Adenosine ribohydrolase | H2O + Adenosine → Adenine + D-Ribose | cytosol | 3.2.2.1 | - | -
Xanthosine ribohydrolase | H2O + Xanthosine ⇌ D-Ribose + XAN | cytosol | 3.2.2.1 | - | -
N-D-ribosylpurine ribohydrolase | H2O + Nebularine ⇌ D-Ribose + Purine | cytosol | 3.2.2.1 | - | -
N-D-ribosylpurine ribohydrolase | H2O + Nebularine ⇌ Purine + beta-D-Ribofuranose | cytosol | 3.2.2.1 | - | -
Adenosine ribohydrolase | H2O + Adenosine ⇌ Adenine + beta-D-Ribofuranose | cytosol | 3.2.2.1 | - | -
AMP:diphosphate phospho-D-ribosyltransferase | Adenine + PRPP → H+ + AMP + PPi | cytosol | 2.4.2.7 | NZ_CP016211_1_2925214_2924648 | -
Guanosine ribohydrolase | H2O + Guanosine ⇌ Guanine + beta-D-Ribofuranose | cytosol | 3.2.2.1 | - | -
GMP:diphosphate 5-phospho-alpha-D-ribosyltransferase | PRPP + Guanine → H+ + PPi + GMP | cytosol | 2.4.2.7 | NZ_CP016211_1_2925214_2924648 | -
Inosine ribohydrolase | H2O + Inosine ⇌ HYXN + beta-D-Ribofuranose | cytosol | 3.2.2.1 | - | -
IMP:diphosphate phospho-D-ribosyltransferase | PRPP + HYXN → H+ + PPi + IMP | cytosol | 2.4.2.8 | - | -
Xanthosine ribohydrolase | H2O + Xanthosine ⇌ XAN + beta-D-Ribofuranose | cytosol | 3.2.2.1 | - | -
XMP:pyrophosphate phosphoribosyltransferase | PRPP + XAN → H+ + PPi + XMP | cytosol | 2.4.2.8 | - | -
N-Ribosylnicotinamide ribohydrolase | H2O + N-Ribosylnicotinamide → H+ + Nicotinamide + D-Ribose | cytosol | 3.2.2.1 | - | -
Guanosine ribohydrolase | H2O + Guanosine → D-Ribose + Guanine | cytosol | 3.2.2.1 | - | -
Inosine ribohydrolase | H2O + Inosine → D-Ribose + HYXN | cytosol | 3.2.2.1 | - | -
6-thioinosine 5'-monophosphate:diphosphate phospho-D-ribosyltransferase | PRPP + Mercaptopurine ⇌ PPi + 6-Thioinosine 5'-monophosphate | cytosol | 2.4.2.8 | - | -
6-methylthiopurine 5'-monophosphate ribonucleotide:diphosphate phospho-D-ribosyltransferase | PRPP + 6-Methylmercaptopurine → PPi + 6-Methylthioinosine-5'-monophosphate | cytosol | 2.4.2.8 | - | -
6-thioguanosine monophosphate:diphosphate phospho-D-ribosyltransferase | PRPP + Thioguanine ⇌ PPi + 6-Thioguanosine monophosphate | cytosol | 2.4.2.8 | - | -
N-ribosylnicotinamide ribohydrolase | H2O + N-Ribosylnicotinamide → H+ + Nicotinamide + beta-D-Ribofuranose | cytosol | 3.2.2.1 | - | -